# Vesicle trafficking > endocytic trafficking > endocytic recycling

Organism: Cardamine hirsuta
Source: MapMan bin assignment (PLAZA 5.0)

Vesicle trafficking > endocytic trafficking > endocytic recycling > regulatory protein (EHD) (2):
CARHR095940 CARHR253460

Identifier: 22.4.4
Parent bin: Vesicle trafficking > endocytic trafficking
Child terms with annotated genes: Vesicle trafficking > endocytic trafficking > endocytic recycling > regulatory protein (EHD) (2)
